# Amino acid metabolism > biosynthesis > glutamate family > glutamate-derived amino acids > arginine > ornithine carbamoyltransferase

Organism: Tarenaya hassleriana
Source: MapMan bin assignment (PLAZA 5.0)

Genes assigned to this bin (1):
- THA.LOC104811378

Identifier: 4.1.1.1.2.2
Parent bin: Amino acid metabolism > biosynthesis > glutamate family > glutamate-derived amino acids > arginine
